A KEGG organism pathway
Organism: Pantoea anthophila (Prokaryotes > Bacteria > Enterobacteria > Pantoea)
Derived from the reference map by orthology, which does not show that the pathway is active here.
Only part of this genome's gene assignments is listed here.

Reaction sequence 1:
1) Pyruvate => (S)-2-Acetolactate. (S)-2-Acetolactate + CO2 <=> 2 Pyruvate (R00226, EC 2.2.1.6). Catalysed by acetolactate synthase I/II/III large subunit: ilvG (OJ965_03550), ilvI (OJ965_17780), alsS (OJ965_20930); acetolactate synthase I/III small subunit: ilvN (OJ965_17775); acetolactate synthase II small subunit: ilvM (OJ965_03555).
2) (S)-2-Acetolactate <=> 3-Hydroxy-3-methyl-2-oxobutanoic acid (R05071, EC 1.1.1.86). Catalysed by ketol-acid reductoisomerase: ilvC (OJ965_03580).
3) 3-Hydroxy-3-methyl-2-oxobutanoic acid <=> (R)-2,3-Dihydroxy-3-methylbutanoate. (R)-2,3-Dihydroxy-3-methylbutanoate + NADP+ <=> 3-Hydroxy-3-methyl-2-oxobutanoic acid + NADPH + H+ (R04440, EC 1.1.1.86). Catalysed by ketol-acid reductoisomerase: ilvC.
  Alternative to steps 2-3: (S)-2-Acetolactate => (R)-2,3-Dihydroxy-3-methylbutanoate. (R)-2,3-Dihydroxy-3-methylbutanoate + NADP+ <=> (S)-2-Acetolactate + NADPH + H+ (R04439, EC 1.1.1.86). Catalysed by ketol-acid reductoisomerase: ilvC.
4) (R)-2,3-Dihydroxy-3-methylbutanoate => 3-Methyl-2-oxobutanoic acid. (R)-2,3-Dihydroxy-3-methylbutanoate <=> 3-Methyl-2-oxobutanoic acid + H2O (R04441, EC 4.2.1.9). Catalysed by dihydroxy-acid dehydratase: ilvD (OJ965_03565).
5) 3-Methyl-2-oxobutanoic acid => L-Valine. L-Valine + 2-Oxoglutarate <=> 3-Methyl-2-oxobutanoic acid + L-Glutamate (R01214, EC 2.6.1.42). Catalysed by branched-chain amino acid aminotransferase: OJ965_03560.
6) New starting compound: 2-Oxobutanoate => (S)-2-Aceto-2-hydroxybutanoate. Pyruvate + 2-Oxobutanoate <=> (S)-2-Aceto-2-hydroxybutanoate + CO2 (R08648, EC 2.2.1.6). Catalysed by acetolactate synthase I/II/III large subunit: ilvG, ilvI, alsS; acetolactate synthase I/III small subunit: ilvN; acetolactate synthase II small subunit: ilvM.
7) (S)-2-Aceto-2-hydroxybutanoate <=> (R)-3-Hydroxy-3-methyl-2-oxopentanoate (R05069, EC 1.1.1.86). Catalysed by ketol-acid reductoisomerase: ilvC.
8) (R)-3-Hydroxy-3-methyl-2-oxopentanoate <=> (R)-2,3-Dihydroxy-3-methylpentanoate. (R)-2,3-Dihydroxy-3-methylpentanoate + NADP+ <=> (R)-3-Hydroxy-3-methyl-2-oxopentanoate + NADPH + H+ (R05068, EC 1.1.1.86). Catalysed by ketol-acid reductoisomerase: ilvC.
9) (R)-2,3-Dihydroxy-3-methylpentanoate => (S)-3-Methyl-2-oxopentanoic acid. (R)-2,3-Dihydroxy-3-methylpentanoate <=> (S)-3-Methyl-2-oxopentanoic acid + H2O (R05070, EC 4.2.1.9). Catalysed by dihydroxy-acid dehydratase: ilvD.
10) (S)-3-Methyl-2-oxopentanoic acid => L-Isoleucine. L-Isoleucine + 2-Oxoglutarate <=> (S)-3-Methyl-2-oxopentanoic acid + L-Glutamate (R02199, EC 2.6.1.42). Catalysed by branched-chain amino acid aminotransferase: OJ965_03560.

Reaction sequence 2:
1) 3-Methyl-2-oxobutanoic acid + Acetyl-CoA => alpha-Isopropylmalate. alpha-Isopropylmalate + CoA <=> Acetyl-CoA + 3-Methyl-2-oxobutanoic acid + H2O (R01213, EC 2.3.3.13). Catalysed by 2-isopropylmalate synthase: leuA (OJ965_12085), leuA (OJ965_17785).
2) alpha-Isopropylmalate <=> (2R,3S)-3-Isopropylmalate. alpha-Isopropylmalate <=> 2-Isopropylmaleate + H2O (R03968, EC 4.2.1.33). Catalysed by 3-isopropylmalate/(R)-2-methylmalate dehydratase large subunit: leuC (OJ965_17795); 3-isopropylmalate/(R)-2-methylmalate dehydratase small subunit: leuD (OJ965_17800). Then: (2R,3S)-3-Isopropylmalate <=> 2-Isopropylmaleate + H2O (R04001, EC 4.2.1.33). Catalysed by 3-isopropylmalate/(R)-2-methylmalate dehydratase large subunit: leuC; 3-isopropylmalate/(R)-2-methylmalate dehydratase small subunit: leuD.
3) (2R,3S)-3-Isopropylmalate => 4-Methyl-2-oxopentanoate. (2R,3S)-3-Isopropylmalate + NAD+ <=> (2S)-2-Isopropyl-3-oxosuccinate + NADH + H+ (R04426, EC 1.1.1.85). Catalysed by 3-isopropylmalate dehydrogenase: leuB (OJ965_17790). Then: 4-Methyl-2-oxopentanoate + CO2 <=> (2S)-2-Isopropyl-3-oxosuccinate (R01652). Non-enzymatic.

Reaction sequence 3 (genes listed for only part of it):
1) Pyruvate => (R)-2-Methylmalate. Reaction R07399.
2) (R)-2-Methylmalate => 2-Methylmaleate. (R)-2-Methylmalate <=> 2-Methylmaleate + H2O (R03896, EC 4.2.1.35). Catalysed by 3-isopropylmalate/(R)-2-methylmalate dehydratase large subunit: leuC; 3-isopropylmalate/(R)-2-methylmalate dehydratase small subunit: leuD.
3) 2-Methylmaleate => D-erythro-3-Methylmalate. 2-Methylmaleate + H2O <=> D-erythro-3-Methylmalate (R03898, EC 4.2.1.35). Catalysed by 3-isopropylmalate/(R)-2-methylmalate dehydratase large subunit: leuC; 3-isopropylmalate/(R)-2-methylmalate dehydratase small subunit: leuD.
4) D-erythro-3-Methylmalate => 2-Oxobutanoate. 2-Oxobutanoate + CO2 + NADH + H+ <=> D-erythro-3-Methylmalate + NAD+ (R00994, EC 1.1.1.85). Catalysed by 3-isopropylmalate dehydrogenase: leuB.

Further reactions:
  L-Threonine => 2-Oxobutanoate. L-Threonine <=> 2-Oxobutanoate + Ammonia (R00996, EC 4.3.1.19). Catalysed by threonine dehydratase: ilvA (OJ965_03570); L-serine/L-threonine ammonia-lyase: OJ965_12035.
  3-Methyl-2-oxobutanoic acid <=> L-Valine. L-Valine + Pyruvate <=> 3-Methyl-2-oxobutanoic acid + L-Alanine (R01215, EC 2.6.1.66). Catalysed by valine--pyruvate aminotransferase: OJ965_02625; alanine-synthesizing transaminase: OJ965_08395.
  L-Leucine <=> 4-Methyl-2-oxopentanoate. L-Leucine + 2-Oxoglutarate <=> 4-Methyl-2-oxopentanoate + L-Glutamate (R01090, EC 2.6.1.42). Catalysed by branched-chain amino acid aminotransferase: OJ965_03560.

This pathway is Valine, leucine and isoleucine biosynthesis - Pantoea anthophila.
KEGG pathway pano00290
Class: Metabolism > Amino acid metabolism

Modules complete in this genome:
  Valine/isoleucine biosynthesis, pyruvate => valine / 2-oxobutanoate => isoleucine (M00019)
  Isoleucine biosynthesis, threonine => 2-oxobutanoate => isoleucine (M00570)
  Leucine biosynthesis, 2-oxoisovalerate => 2-oxoisocaproate (M00432)
